Organism: Homo sapiens

Components:
1. GYG2 (Glycogenin-2, UniProt O15488)
2. STBD1 (Starch-binding domain-containing protein 1, UniProt O95210)
3. PPP1R3D (Protein phosphatase 1 regulatory subunit 3D, UniProt O95685)
4. PYGL (Glycogen phosphorylase, liver form, UniProt P06737)
5. PYGB (Glycogen phosphorylase, brain form, UniProt P11216)
6. AGL (Glycogen debranching enzyme, UniProt P35573)
7. GYS2 (Glycogen [starch] synthase, liver, UniProt P54840)
8. PPP1R3F (Protein phosphatase 1 regulatory subunit 3F, UniProt Q6ZSY5)
9. PPP1R3C (Protein phosphatase 1 regulatory subunit 3C, UniProt Q9UQK1)

hu.MAP: huMAP3_06909.1
Evidence: machine learning method evidence used in automatic assertion (ECO:0008004)

Complex: Predicted complex AGL-GYG2-GYS2-PPP1R3C and others
Complex Portal accession: CPX-11349